Organism: Cardamine hirsuta
Source: MapMan bin assignment (PLAZA 5.0)

Genes assigned to this bin (2):
- CARHR173560
- CARHR216390

MapMan bin: Photosynthesis > photorespiration > phosphoglycolate phosphatase
Identifier: 1.3.1
Parent bin: Photosynthesis > photorespiration
